L-lysine biosynthesis via DAP pathway in Hafnia alvei FB1

Class: Amino-acid biosynthesis. Proteins placed by automatic annotation (unreviewed entries).

Sub-pathway: (S)-tetrahydrodipicolinate from L-aspartate
Step 1 of 4: aspartate kinase (EC 2.7.2.4). Genes: AT03_02495 (A0A097QXZ1)
  L-aspartate + ATP = 4-phospho-L-aspartate + ADP [RHEA:23776]
Step 1 of 4: aspartate kinase (EC 2.7.2.4); homoserine dehydrogenase (EC 1.1.1.3). Genes: thrA (AT03_18595, A0A097R652)
  L-aspartate + ATP = 4-phospho-L-aspartate + ADP [RHEA:23776]
  L-homoserine + NAD(+) = L-aspartate 4-semialdehyde + NADH + H(+) [RHEA:15757]
  L-homoserine + NADP(+) = L-aspartate 4-semialdehyde + NADPH + H(+) [RHEA:15761]
Step 1 of 4: aspartate kinase (EC 2.7.2.4); homoserine dehydrogenase (EC 1.1.1.3). Genes: metL (AT03_21445, A0A097R7L0)
  L-aspartate + ATP = 4-phospho-L-aspartate + ADP [RHEA:23776]
  L-homoserine + NADP(+) = L-aspartate 4-semialdehyde + NADPH + H(+) [RHEA:15761]
  L-homoserine + NAD(+) = L-aspartate 4-semialdehyde + NADH + H(+) [RHEA:15757]
Step 2 of 4: aspartate-semialdehyde dehydrogenase (EC 1.2.1.11). Genes: asd (AT03_20985, A0A097R7C8)
  L-aspartate 4-semialdehyde + phosphate + NADP(+) = 4-phospho-L-aspartate + NADPH + H(+) [RHEA:24284]
Step 3 of 4: 4-hydroxy-tetrahydrodipicolinate synthase (EC 4.3.3.7). Genes: dapA (AT03_15895, A0A097R4T6)
  L-aspartate 4-semialdehyde + pyruvate = (2S,4S)-4-hydroxy-2,3,4,5-tetrahydrodipicolinate + H2O + H(+) [RHEA:34171]
Step 4 of 4: 4-hydroxy-tetrahydrodipicolinate reductase (EC 1.17.1.8). Genes: dapB (AT03_18430, A0A097R617)
  (S)-2,3,4,5-tetrahydrodipicolinate + NADP(+) + H2O = (2S,4S)-4-hydroxy-2,3,4,5-tetrahydrodipicolinate + NADPH + H(+) [RHEA:35331]
  (S)-2,3,4,5-tetrahydrodipicolinate + NAD(+) + H2O = (2S,4S)-4-hydroxy-2,3,4,5-tetrahydrodipicolinate + NADH + H(+) [RHEA:35323]

Sub-pathway: LL-2,6-diaminopimelate from (S)-tetrahydrodipicolinate (succinylase route)
Step 1 of 3: 2,3,4,5-tetrahydropyridine-2,6-dicarboxylate N-succinyltransferase (EC 2.3.1.117). Genes: dapD (AT03_17485, A0A097R5M3)
  (S)-2,3,4,5-tetrahydrodipicolinate + succinyl-CoA + H2O = (S)-2-succinylamino-6-oxoheptanedioate + CoA [RHEA:17325]
Step 2 of 3: succinyldiaminopimelate transaminase (EC 2.6.1.17); acetylornithine transaminase (EC 2.6.1.11). Genes: argD (AT03_20470, A0A097R720)
  N-succinyl-(2S,6S)-2,6-diaminopimelate + 2-oxoglutarate = (S)-2-succinylamino-6-oxoheptanedioate + L-glutamate [RHEA:11960]
  N(2)-acetyl-L-ornithine + 2-oxoglutarate = N-acetyl-L-glutamate 5-semialdehyde + L-glutamate [RHEA:18049]
Step 3 of 3: succinyl-diaminopimelate desuccinylase (EC 3.5.1.18). Genes: dapE (AT03_15850, A0A097R4R8)
  N-succinyl-(2S,6S)-2,6-diaminopimelate + H2O = (2S,6S)-2,6-diaminopimelate + succinate [RHEA:22608]

Sub-pathway: DL-2,6-diaminopimelate from LL-2,6-diaminopimelate
Step 1 of 1: diaminopimelate epimerase (EC 5.1.1.7). Genes: dapF (AT03_01815, A0A097QXP7)
  (2S,6S)-2,6-diaminopimelate = meso-2,6-diaminopimelate [RHEA:15393]

Sub-pathway: L-lysine from DL-2,6-diaminopimelate
Step 1 of 1: diaminopimelate decarboxylase (EC 4.1.1.20). Genes: lysA (AT03_04600, A0A097QZ47)
  meso-2,6-diaminopimelate + H(+) = L-lysine + CO2 [RHEA:15101]
